One subsystem of EMBL GEMs Sinorhizobium fredii NGR234, a genome-scale metabolic model of Sinorhizobium fredii NGR234: 3 reactions and 4 genes.
The model file names no subsystems; reactions are grouped by the subsystem or pathway that their identifiers have in BiGG, VMH, KEGG or MetaCyc, so a group may be only a fragment of its pathway.

reaction | equation | compartment | EC | gene rule | PMID
Ribitol transport in via proton symporter | H+ [extracellular space] + Ribitol [extracellular space] => H+ [cytosol] + Ribitol [cytosol] | several | - | - | -
Ribitol dehydrogenase | NAD+ + Ribitol <=> H+ + NADH + D-Ribulose | cytosol | 1.1.1.56 | YP_002822334.1 or YP_002822459.1 | -
RBK Dr | ATP + D-Ribulose => ADP + H+ + D-Ribulose 5-phosphate | cytosol | 2.7.1.16, 2.7.1.47 | YP_002825177.1 or YP_002826977.1 | -

Genes: YP_002825177.1, YP_002826977.1, YP_002822334.1, YP_002822459.1

Subsystem: Pentose and glucuronate interconversions